A KEGG organism pathway
Organism: Rosistilla ulvae (Prokaryotes > Bacteria > Planctomycetota > Rosistilla)
Derived from the reference map by orthology, which does not show that the pathway is active here.

Reaction sequence 1 (genes listed for only part of it)
1. Palmitoyl-CoA => trans-Hexadec-2-enoyl-CoA. Reaction R01279. No gene is listed for this step.
2. trans-Hexadec-2-enoyl-CoA <=> (S)-3-Hydroxyhexadecanoyl-CoA. (S)-3-Hydroxyhexadecanoyl-CoA <=> trans-Hexadec-2-enoyl-CoA + H2O (R04738, EC 4.2.1.17). Catalysed by 3-hydroxyacyl-CoA dehydrogenase / enoyl-CoA hydratase / 3-hydroxybutyryl-CoA epimerase: fadJ (EC9_38470).
3. (S)-3-Hydroxyhexadecanoyl-CoA <=> 3-Oxopalmitoyl-CoA. (S)-3-Hydroxyhexadecanoyl-CoA + NAD+ <=> 3-Oxopalmitoyl-CoA + NADH + H+ (R04737, EC 1.1.1.35). Catalysed by 3-hydroxyacyl-CoA dehydrogenase / enoyl-CoA hydratase / 3-hydroxybutyryl-CoA epimerase: fadJ.
4. 3-Oxopalmitoyl-CoA <=> Tetradecanoyl-CoA + Acetyl-CoA. Tetradecanoyl-CoA + Acetyl-CoA <=> CoA + 3-Oxopalmitoyl-CoA (R03991, EC 2.3.1.16). Catalysed by acetyl-CoA acyltransferase: thlA_2 (EC9_38480).
5. Tetradecanoyl-CoA => trans-Tetradec-2-enoyl-CoA. Reaction R03990. No gene is listed for this step.
6. trans-Tetradec-2-enoyl-CoA <=> (S)-3-Hydroxytetradecanoyl-CoA. (S)-3-Hydroxytetradecanoyl-CoA <=> trans-Tetradec-2-enoyl-CoA + H2O (R04740, EC 4.2.1.17). Catalysed by 3-hydroxyacyl-CoA dehydrogenase / enoyl-CoA hydratase / 3-hydroxybutyryl-CoA epimerase: fadJ.
7. (S)-3-Hydroxytetradecanoyl-CoA <=> 3-Oxotetradecanoyl-CoA. (S)-3-Hydroxytetradecanoyl-CoA + NAD+ <=> 3-Oxotetradecanoyl-CoA + NADH (R04739, EC 1.1.1.35). Catalysed by 3-hydroxyacyl-CoA dehydrogenase / enoyl-CoA hydratase / 3-hydroxybutyryl-CoA epimerase: fadJ.
8. 3-Oxotetradecanoyl-CoA <=> Lauroyl-CoA + Acetyl-CoA. Lauroyl-CoA + Acetyl-CoA <=> CoA + 3-Oxotetradecanoyl-CoA (R03858, EC 2.3.1.16). Catalysed by acetyl-CoA acyltransferase: thlA_2.
9. Lauroyl-CoA => 2-trans-Dodecenoyl-CoA. Reaction R03857. No gene is listed for this step.
10. 2-trans-Dodecenoyl-CoA <=> (S)-3-Hydroxydodecanoyl-CoA. (S)-3-Hydroxydodecanoyl-CoA <=> 2-trans-Dodecenoyl-CoA + H2O (R04170, EC 4.2.1.17). Catalysed by 3-hydroxyacyl-CoA dehydrogenase / enoyl-CoA hydratase / 3-hydroxybutyryl-CoA epimerase: fadJ.
11. (S)-3-Hydroxydodecanoyl-CoA <=> 3-Oxododecanoyl-CoA. (S)-3-Hydroxydodecanoyl-CoA + NAD+ <=> 3-Oxododecanoyl-CoA + NADH + H+ (R04741, EC 1.1.1.35). Catalysed by 3-hydroxyacyl-CoA dehydrogenase / enoyl-CoA hydratase / 3-hydroxybutyryl-CoA epimerase: fadJ.
12. 3-Oxododecanoyl-CoA <=> Decanoyl-CoA + Acetyl-CoA. Decanoyl-CoA + Acetyl-CoA <=> CoA + 3-Oxododecanoyl-CoA (R04742, EC 2.3.1.16). Catalysed by acetyl-CoA acyltransferase: thlA_2.
13. Decanoyl-CoA => trans-Dec-2-enoyl-CoA. Reaction R04754. No gene is listed for this step.
14. trans-Dec-2-enoyl-CoA <=> (S)-Hydroxydecanoyl-CoA. (S)-Hydroxydecanoyl-CoA <=> trans-Dec-2-enoyl-CoA + H2O (R04744, EC 4.2.1.17). Catalysed by 3-hydroxyacyl-CoA dehydrogenase / enoyl-CoA hydratase / 3-hydroxybutyryl-CoA epimerase: fadJ.
15. (S)-Hydroxydecanoyl-CoA <=> 3-Oxodecanoyl-CoA. Reaction R04743. No gene is listed for this step.
16. 3-Oxodecanoyl-CoA <=> Octanoyl-CoA + Acetyl-CoA. Octanoyl-CoA + Acetyl-CoA <=> CoA + 3-Oxodecanoyl-CoA (R03778, EC 2.3.1.16). Catalysed by acetyl-CoA acyltransferase: thlA_2.
17. Octanoyl-CoA => trans-Oct-2-enoyl-CoA. Reaction R03777. No gene is listed for this step.
18. trans-Oct-2-enoyl-CoA <=> (S)-3-Hydroxyoctanoyl-CoA. (S)-3-Hydroxyoctanoyl-CoA <=> trans-Oct-2-enoyl-CoA + H2O (R04746, EC 4.2.1.17). Catalysed by 3-hydroxyacyl-CoA dehydrogenase / enoyl-CoA hydratase / 3-hydroxybutyryl-CoA epimerase: fadJ.
19. (S)-3-Hydroxyoctanoyl-CoA <=> 3-Oxooctanoyl-CoA. (S)-3-Hydroxyoctanoyl-CoA + NAD+ <=> 3-Oxooctanoyl-CoA + NADH + H+ (R04745, EC 1.1.1.35). Catalysed by 3-hydroxyacyl-CoA dehydrogenase / enoyl-CoA hydratase / 3-hydroxybutyryl-CoA epimerase: fadJ.
20. 3-Oxooctanoyl-CoA <=> Hexanoyl-CoA + Acetyl-CoA. Hexanoyl-CoA + Acetyl-CoA <=> CoA + 3-Oxooctanoyl-CoA (R04747, EC 2.3.1.16). Catalysed by acetyl-CoA acyltransferase: thlA_2.
21. Hexanoyl-CoA => trans-Hex-2-enoyl-CoA. Reaction R04751. No gene is listed for this step.
22. trans-Hex-2-enoyl-CoA <=> (S)-Hydroxyhexanoyl-CoA. (S)-Hydroxyhexanoyl-CoA <=> trans-Hex-2-enoyl-CoA + H2O (R04749, EC 4.2.1.17). Catalysed by 3-hydroxyacyl-CoA dehydrogenase / enoyl-CoA hydratase / 3-hydroxybutyryl-CoA epimerase: fadJ.
23. (S)-Hydroxyhexanoyl-CoA <=> 3-Oxohexanoyl-CoA. (S)-Hydroxyhexanoyl-CoA + NAD+ <=> 3-Oxohexanoyl-CoA + NADH + H+ (R04748, EC 1.1.1.35). Catalysed by 3-hydroxyacyl-CoA dehydrogenase / enoyl-CoA hydratase / 3-hydroxybutyryl-CoA epimerase: fadJ.
24. 3-Oxohexanoyl-CoA <=> Butanoyl-CoA + Acetyl-CoA. Acetyl-CoA + Butanoyl-CoA <=> CoA + 3-Oxohexanoyl-CoA (R01177, EC 2.3.1.16, 2.3.1.9). Catalysed by acetyl-CoA C-acetyltransferase: thlA_1 (EC9_38160), thlA_2, thlA_3 (EC9_50280).
25. Butanoyl-CoA => Crotonoyl-CoA. Reaction R01175. No gene is listed for this step.
26. Crotonoyl-CoA <=> (S)-3-Hydroxybutanoyl-CoA. (S)-3-Hydroxybutanoyl-CoA <=> Crotonoyl-CoA + H2O (R03026, EC 4.2.1.17). Catalysed by 3-hydroxyacyl-CoA dehydrogenase / enoyl-CoA hydratase / 3-hydroxybutyryl-CoA epimerase: fadJ.
27. (S)-3-Hydroxybutanoyl-CoA <=> Acetoacetyl-CoA. (S)-3-Hydroxybutanoyl-CoA + NAD+ <=> Acetoacetyl-CoA + NADH + H+ (R01975, EC 1.1.1.35). Catalysed by 3-hydroxyacyl-CoA dehydrogenase / enoyl-CoA hydratase / 3-hydroxybutyryl-CoA epimerase: fadJ.
28. Acetoacetyl-CoA <=> Acetyl-CoA. 2 Acetyl-CoA <=> CoA + Acetoacetyl-CoA (R00238, EC 2.3.1.16, 2.3.1.9). Catalysed by acetyl-CoA C-acetyltransferase: thlA_1, thlA_2, thlA_3.

Further reactions
* Hexadecanoic acid <=> Palmitoyl-CoA. ATP + Hexadecanoic acid + CoA <=> AMP + Palmitoyl-CoA + Diphosphate (R01280, EC 6.2.1.3). Catalysed by long-chain-fatty-acid---CoA ligase: EC9_16970, lcfB_3 (EC9_38490).
* (S)-3-Hydroxybutanoyl-CoA <=> (R)-3-Hydroxybutanoyl-CoA (R03276, EC 5.1.2.3). Catalysed by 3-hydroxyacyl-CoA dehydrogenase / enoyl-CoA hydratase / 3-hydroxybutyryl-CoA epimerase: fadJ.
* Acyl-carrier protein + Long-chain fatty acid <=> Long-chain acyl-[acyl-carrier protein]. ATP + Long-chain fatty acid + Acyl-carrier protein <=> AMP + Diphosphate + Long-chain acyl-[acyl-carrier protein] (R01406, EC 6.2.1.20). Catalysed by acyl-[acyl-carrier-protein]-phospholipid O-acyltransferase / long-chain-fatty-acid--[acyl-carrier-protein] ligase: aas (EC9_21640).
* Primary alcohol <=> Aldehyde. Primary alcohol + NAD+ <=> Aldehyde + NADH + H+ (R00623, EC 1.1.1.1). Catalysed by alcohol dehydrogenase: adhT_1 (EC9_22510).
* Aldehyde <=> Fatty acid. Aldehyde + NAD+ + H2O <=> Fatty acid + NADH + H+ (R00631, EC 1.2.1.3). Catalysed by aldehyde dehydrogenase (NAD+): aldA (EC9_11870), puuC (EC9_41930).

The pathway described above: Fatty acid degradation - Rosistilla ulvae
KEGG pathway ruv00071
Class: Metabolism > Lipid metabolism

Modules complete in this genome
* beta-Oxidation, acyl-CoA synthesis (M00086)
